Isoprenoid biosynthesis in Micavibrio aeruginosavorus ARL-13

Genome GCF_000226315.1 (Bdellovibrionota); 9 of 18 orthologous groups present.

- GlpA, Glycerol-3-phosphate dehydrogenase (COG0578; EC 1.1.5.3): MICA_RS02835 (WP_014102168.1, 528 aa)
  a quinone + sn-glycerol 3-phosphate = dihydroxyacetone phosphate + a quinol
- GpsA, Glycerol-3-phosphate dehydrogenase (COG0240; EC 1.1.1.94): MICA_RS01985 (WP_014102000.1, 329 aa)
  (1) sn-glycerol 3-phosphate + NAD(+) = dihydroxyacetone phosphate + NADH + H(+). (2) sn-glycerol 3-phosphate + NADP(+) = dihydroxyacetone phosphate + NADPH + H(+)
- Dxr, 1-deoxy-D-xylulose 5-phosphate reductoisomerase (COG0743; EC 1.1.1.267): MICA_RS06290 (WP_014102878.1, 390 aa)
  2-C-methyl-D-erythritol 4-phosphate + NADP(+) = 1-deoxy-D-xylulose 5-phosphate + NADPH + H(+)
- IspA, Geranylgeranyl pyrophosphate synthase (COG0142; EC 2.5.1.10): MICA_RS03745 (WP_014102360.1, 304 aa), MICA_RS08215 (WP_014103273.1, 352 aa)
  isopentenyl diphosphate + (2E)-geranyl diphosphate = (2E,6E)-farnesyl diphosphate + diphosphate
- IspD, 2-C-methyl-D-erythritol 4-phosphate cytidylyltransferase (COG1211; EC 2.7.7.60): MICA_RS06055 (WP_014102830.1, 406 aa)
  2-C-methyl-D-erythritol 4-phosphate + CTP + H(+) = 4-CDP-2-C-methyl-D-erythritol + diphosphate
- IspE, 4-diphosphocytidyl-2-C-methyl-D-erythritol 2-phosphate synthase (COG1947; EC 2.7.1.148): MICA_RS09375 (WP_014103514.1, 301 aa)
  4-CDP-2-C-methyl-D-erythritol + ATP = 4-CDP-2-C-methyl-D-erythritol 2-phosphate + ADP + H(+)
- IspF, 2-C-methyl-D-erythritol 2,4-cyclodiphosphate synthase (COG0245; EC 4.6.1.12): MICA_RS06055 (WP_014102830.1, 406 aa)
  4-CDP-2-C-methyl-D-erythritol 2-phosphate = 2-C-methyl-D-erythritol 2,4-cyclic diphosphate + CMP
- IspG, 4-hydroxy-3-methylbut-2-enyl diphosphate synthase IspG/GcpE (COG0821; EC 1.17.7.1;EC 1.17.7.3): MICA_RS06760 (WP_041793896.1, 380 aa)
  (2E)-4-hydroxy-3-methylbut-2-enyl diphosphate + 2 oxidized [2Fe-2S]-[ferredoxin] + H2O = 2-C-methyl-D-erythritol 2,4-cyclic diphosphate + 2 reduced [2Fe-2S]-[ferredoxin] + H(+); (2E)-4-hydroxy-3-methylbut-2-enyl diphosphate + oxidized [flavodoxin] + H2O + 2 H(+) = 2-C-methyl-D-erythritol 2,4-cyclic diphosphate + reduced [flavodoxin]
- IspH, 4-Hydroxy-3-methylbut-2-enyl diphosphate reductase IspH (COG0761; EC 1.17.7.4): MICA_RS03770 (WP_014102366.1, 324 aa)
  (1) isopentenyl diphosphate + 2 oxidized [2Fe-2S]-[ferredoxin] + H2O = (2E)-4-hydroxy-3-methylbut-2-enyl diphosphate + 2 reduced [2Fe-2S]-[ferredoxin] + 2 H(+). (2) dimethylallyl diphosphate + 2 oxidized [2Fe-2S]-[ferredoxin] + H2O = (2E)-4-hydroxy-3-methylbut-2-enyl diphosphate + 2 reduced [2Fe-2S]-[ferredoxin] + 2 H(+)
Not found in this genome: DAK1 (COG2376), GldA (COG0371), PksG (COG3425), HMG1 (COG1257), ERG12 (COG1577), ERG8 (COG3890), MVD1 (COG3407), Idi (COG1443), LldD (COG1304)
